A KEGG organism pathway
Organism: Desulfuromonas versatilis (Prokaryotes > Bacteria > Thermodesulfobacteriota > Desulfuromonas)
Projected from a reference pathway through KEGG orthologs, so not all of it need apply to this organism.

Reaction sequence 1:
Step 1: D-Fructose 6-phosphate + D-Glyceraldehyde 3-phosphate <=> D-Erythrose 4-phosphate + D-Xylulose 5-phosphate (R01067, EC 2.2.1.1). Catalysed by transketolase: DESUT3_03060, tklA (DESUT3_08690), tklB (DESUT3_08700).
Step 2: D-Erythrose 4-phosphate + D-Fructose 6-phosphate <=> Sedoheptulose 7-phosphate + D-Glyceraldehyde 3-phosphate. Sedoheptulose 7-phosphate + D-Glyceraldehyde 3-phosphate <=> D-Erythrose 4-phosphate + D-Fructose 6-phosphate (R08575, EC 2.2.1.2). Catalysed by transaldolase: tal (DESUT3_04190).
Step 3: Sedoheptulose 7-phosphate + D-Glyceraldehyde 3-phosphate <=> D-Ribose 5-phosphate + D-Xylulose 5-phosphate (R01641, EC 2.2.1.1). Catalysed by transketolase: DESUT3_03060, tklA, tklB.
Step 4: D-Xylulose 5-phosphate <=> D-Ribulose 5-phosphate. D-Ribulose 5-phosphate <=> D-Xylulose 5-phosphate (R01529, EC 5.1.3.1). Catalysed by ribulose-phosphate 3-epimerase: rpe (DESUT3_04280).
Step 5: D-Ribulose 5-phosphate <=> D-Ribose 5-phosphate. D-Ribose 5-phosphate <=> D-Ribulose 5-phosphate (R01056, EC 5.3.1.6). Catalysed by ribose 5-phosphate isomerase B: rpiB (DESUT3_18290).

Reaction sequence 2 (genes listed for only part of it):
Step 1: beta-D-Glucose 6-phosphate => D-Glucono-1,5-lactone 6-phosphate. Reaction R02736 or R10907. No gene is listed for this step.
Step 2: D-Glucono-1,5-lactone 6-phosphate => 6-Phospho-D-gluconate. Reaction R02035. No gene is listed for this step.
Step 3: 6-Phospho-D-gluconate => D-Ribulose 5-phosphate. Reaction R01528 or R10221. No gene is listed for this step.
Step 4: D-Ribulose 5-phosphate <=> D-Xylulose 5-phosphate. Reaction R01529 (rpe), as in step 4 of reaction sequence 1.
Step 5: From the product of step 3: D-Ribulose 5-phosphate <=> D-Ribose 5-phosphate. Reaction R01056 (rpiB), as in step 5 of reaction sequence 1.
Step 6: D-Ribose 5-phosphate + D-Xylulose 5-phosphate <=> Sedoheptulose 7-phosphate + D-Glyceraldehyde 3-phosphate. Reaction R01641 (DESUT3_03060, tklA, tklB), as in step 3 of reaction sequence 1.
Step 7: Sedoheptulose 7-phosphate + D-Glyceraldehyde 3-phosphate <=> D-Erythrose 4-phosphate + D-Fructose 6-phosphate. Reaction R08575 (tal), as in step 2 of reaction sequence 1.
Step 8: D-Erythrose 4-phosphate + D-Xylulose 5-phosphate <=> D-Fructose 6-phosphate + D-Glyceraldehyde 3-phosphate. Reaction R01067 (DESUT3_03060, tklA, tklB), as in step 1 of reaction sequence 1.
Step 9: D-Fructose 6-phosphate <=> alpha-D-Glucose 6-phosphate. alpha-D-Glucose 6-phosphate <=> D-Fructose 6-phosphate (R13199, EC 5.3.1.9). Catalysed by glucose-6-phosphate isomerase: pgi (DESUT3_09330).
Step 10: alpha-D-Glucose 6-phosphate <=> beta-D-Glucose 6-phosphate (R02739, EC 5.3.1.9). Catalysed by glucose-6-phosphate isomerase: pgi.

Reaction sequence 3 (genes listed for only part of it):
Step 1: D-Ribulose 5-phosphate + Formaldehyde <=> D-arabino-Hex-3-ulose 6-phosphate. Reaction R05338. No gene is listed for this step.
Step 2: D-arabino-Hex-3-ulose 6-phosphate <=> D-Fructose 6-phosphate. Reaction R05339. No gene is listed for this step.
Step 3: D-Fructose 6-phosphate => D-Fructose 1,6-bisphosphate. ATP + D-Fructose 6-phosphate <=> ADP + D-Fructose 1,6-bisphosphate (R00756, EC 2.7.1.11). Catalysed by 6-phosphofructokinase 1: pfkA (DESUT3_26780); ATP-dependent phosphofructokinase / diphosphate-dependent phosphofructokinase: pfk-2 (DESUT3_03720), pfk-1 (DESUT3_18730).
Step 4: D-Fructose 1,6-bisphosphate <=> D-Glyceraldehyde 3-phosphate. D-Fructose 1,6-bisphosphate <=> Glycerone phosphate + D-Glyceraldehyde 3-phosphate (R01068, EC 4.1.2.13). Catalysed by fructose-bisphosphate aldolase, class II: fbaA (DESUT3_09830).

Further reactions:
D-Ribose 5-phosphate <=> 5-Phospho-alpha-D-ribose 1-diphosphate. ATP + D-Ribose 5-phosphate <=> AMP + 5-Phospho-alpha-D-ribose 1-diphosphate (R01049, EC 2.7.6.1). Catalysed by ribose-phosphate pyrophosphokinase: prsA (DESUT3_29920).
D-Glyceraldehyde => D-Glycerate. D-Glyceraldehyde + H2O + Oxidized ferredoxin <=> D-Glycerate + H+ + Reduced ferredoxin (R08571, EC 1.2.7.5). Catalysed by aldehyde:ferredoxin oxidoreductase: DESUT3_13290, DESUT3_15200.
D-Fructose 6-phosphate <=> D-Fructose 1,6-bisphosphate. Diphosphate + D-Fructose 6-phosphate <=> Orthophosphate + D-Fructose 1,6-bisphosphate (R00764, EC 2.7.1.90). Catalysed by ATP-dependent phosphofructokinase / diphosphate-dependent phosphofructokinase: pfk-2, pfk-1.
D-Fructose 1,6-bisphosphate => D-Fructose 6-phosphate. D-Fructose 1,6-bisphosphate + H2O <=> D-Fructose 6-phosphate + Orthophosphate (R00762, EC 3.1.3.11). Catalysed by fructose-1,6-bisphosphatase I: fbp (DESUT3_16550).
alpha-D-Glucose 6-phosphate <=> beta-D-Fructose 6-phosphate (R02740, EC 5.3.1.9). Catalysed by glucose-6-phosphate isomerase: pgi.
D-Glycerate => 2-Phospho-D-glycerate. D-Glycerate + ATP <=> 2-Phospho-D-glycerate + ADP (R08572, EC 2.7.1.165). Catalysed by glycerate 2-kinase: DESUT3_19720.
alpha-D-Ribose 1-phosphate <=> D-Ribose 5-phosphate (R01057, EC 5.4.2.2, 5.4.2.7). Catalysed by phosphoglucomutase: pgm (DESUT3_12970); phosphopentomutase: deoB (DESUT3_14620).
2-Deoxy-D-ribose 1-phosphate <=> 2-Deoxy-D-ribose 5-phosphate (R02749, EC 5.4.2.7). Catalysed by phosphopentomutase: deoB.
2-Deoxy-D-ribose 5-phosphate <=> D-Glyceraldehyde 3-phosphate. 2-Deoxy-D-ribose 5-phosphate <=> D-Glyceraldehyde 3-phosphate + Acetaldehyde (R01066, EC 4.1.2.4). Catalysed by deoxyribose-phosphate aldolase: deoC (DESUT3_14610).

This pathway is Pentose phosphate pathway - Desulfuromonas versatilis.
KEGG pathway dve00030
Class: Metabolism > Carbohydrate metabolism

The pentose phosphate pathway is a process of glucose turnover that produces NADPH as reducing equivalents and pentoses as essential parts of nucleotides. There are two different phases in the pathway. One is irreversible oxidative phase in which glucose-6P is converted to ribulose-5P by oxidative decarboxylation, and NADPH is generated. The other is reversible non-oxidative phase in which phosphorylated sugars are interconverted to generate xylulose-5P, ribulose-5P, and ribose-5P. Phosphoribosyl pyrophosphate (PRPP) formed from ribose-5P is an activated compound used in the biosynthesis of histidine and purine/pyrimidine nucleotides. This pathway map also shows the Entner-Doudoroff pathway where 6-P-gluconate is dehydrated and then cleaved into pyruvate and glyceraldehyde-3P.

Modules complete in this genome:
PRPP biosynthesis, ribose-5P => PRPP (M00005)
Pentose phosphate pathway, non-oxidative phase, fructose-6P => ribose-5P (M00007)
